Aromatic amino acid biosynthesis in Methanonatronarchaeum sp. AMET-Sl

Genome GCF_029854155.1 (Euryarchaeota); 15 of 23 orthologous groups present.

- AroD, 3-dehydroquinate dehydratase (COG0710; EC 4.2.1.10): QEN48_RS03015 (WP_280108928.1, 243 aa)
  3-dehydroquinate = 3-dehydroshikimate + H2O
- AroE, Shikimate 5-dehydrogenase (COG0169; EC 1.1.1.25): QEN48_RS03010 (WP_280108927.1, 274 aa)
  shikimate + NADP(+) = 3-dehydroshikimate + NADPH + H(+)
- AroK2, Archaeal shikimate kinase (COG1685; EC 2.7.1.71): QEN48_RS02995 (WP_280108924.1, 281 aa)
  shikimate + ATP = 3-phosphoshikimate + ADP + H(+)
- AroA, 5-enolpyruvylshikimate-3-phosphate synthase (COG0128; EC 2.5.1.19): QEN48_RS06155 (WP_280108025.1, 424 aa)
  3-phosphoshikimate + phosphoenolpyruvate = 5-O-(1-carboxyvinyl)-3-phosphoshikimate + phosphate
- AroC, Chorismate synthase (COG0082; EC 4.2.3.5): QEN48_RS00220 (WP_280108408.1, 360 aa)
  5-O-(1-carboxyvinyl)-3-phosphoshikimate = chorismate + phosphate
- PheA, Chorismate mutase (COG1605; EC 5.4.99.5): QEN48_RS03000 (WP_280108925.1, 94 aa)
  chorismate = prephenate
- PheA2, Prephenate dehydratase (COG0077; EC 4.2.1.51): QEN48_RS04330 (WP_280107673.1, 275 aa)
  prephenate + H(+) = 3-phenylpyruvate + CO2 + H2O
- TyrA, Prephenate dehydrogenase (COG0287; EC 1.3.1.12): QEN48_RS03005 (WP_280108926.1, 278 aa)
  prephenate + NAD(+) = 3-(4-hydroxyphenyl)pyruvate + CO2 + NADH
- TrpE, Anthranilate/para-aminobenzoate synthases component I (COG0147): QEN48_RS04735 (WP_280107752.1, 485 aa)
- PabA, Anthranilate/para-aminobenzoate synthase component II (glutamine amidotransferase) (COG0512): QEN48_RS04730 (WP_280107751.1, 184 aa)
- TrpD, Anthranilate phosphoribosyltransferase glycosyltransferase domain (COG0547; EC 2.4.2.18): QEN48_RS04725 (WP_280107750.1, 339 aa)
  N-(5-phospho-beta-D-ribosyl)anthranilate + diphosphate = 5-phospho-alpha-D-ribose 1-diphosphate + anthranilate
- TrpF, Phosphoribosylanthranilate isomerase (COG0135; EC 5.3.1.24): QEN48_RS04715 (WP_280107748.1, 196 aa)
  N-(5-phospho-beta-D-ribosyl)anthranilate = 1-(2-carboxyphenylamino)-1-deoxy-D-ribulose 5-phosphate
- TrpC, Indole-3-glycerol phosphate synthase (COG0134; EC 4.1.1.48): QEN48_RS04720 (WP_280107749.1, 256 aa)
  1-(2-carboxyphenylamino)-1-deoxy-D-ribulose 5-phosphate + H(+) = (1S,2R)-1-C-(indol-3-yl)glycerol 3-phosphate + CO2 + H2O
- TrpA, Tryptophan synthase alpha chain (COG0159; EC 4.2.1.20): QEN48_RS04705 (WP_280107746.1, 266 aa)
  (1S,2R)-1-C-(indol-3-yl)glycerol 3-phosphate + L-serine = D-glyceraldehyde 3-phosphate + L-tryptophan + H2O
- TrpB, Tryptophan synthase beta chain (COG0133; EC 4.2.1.20): QEN48_RS04710 (WP_280107747.1, 378 aa)
  (1S,2R)-1-C-(indol-3-yl)glycerol 3-phosphate + L-serine = D-glyceraldehyde 3-phosphate + L-tryptophan + H2O
Not found in this genome: AroGA (COG2876), AroG1 (COG0722), AroG2 (COG3200), AroB (COG0337), AroQ (COG0757), AroK (COG0703), AroH (COG4401), TrpB2 (COG1350)
